Alginate biosynthesis in Marisediminitalea aggregata

Class: Glycan biosynthesis. Proteins placed by automatic annotation (unreviewed entries).

Other members. Genes: SAMN05216361_2997 (A0A1M5MDK5)
